# RNA biosynthesis > transcriptional regulation > B3  transcription factor superfamily > transcription factor (RAV/NGATHA)

Organism: Selaginella moellendorffii
Source: MapMan bin assignment (PLAZA 5.0)

Genes assigned to this bin (5):
- SMO351G0665
- SMO164G0044
- SMO146G0070
- SMO146G0202
- SMO367G0941

Identifier: 15.5.5.3
Parent bin: RNA biosynthesis > transcriptional regulation > B3  transcription factor superfamily
